Gluconeogenesis in Deinococcus geothermalis DSM 11300

Class: Carbohydrate biosynthesis. Proteins placed by automatic annotation (unreviewed entries).

Member: pyruvate, water dikinase (EC 2.7.9.2). Genes: Dgeo_0621 (Q1J0R1)
  pyruvate + ATP + H2O = phosphoenolpyruvate + AMP + phosphate + 2 H(+) [RHEA:11364]
